Flagellar assembly - Agrobacterium radiobacter
KEGG pathway arai02040
Organism: Agrobacterium radiobacter (Prokaryotes > Bacteria > Alphaproteobacteria > Agrobacterium)
Projected from a reference pathway through KEGG orthologs, so not all of it need apply to this organism.
Only part of this genome's gene assignments is listed here.
Class: Cellular Processes > Cell motility

Genes
- flgB (ACN9MK_00965): flagellar basal-body rod protein FlgB [K02387]
- flgC (ACN9MK_00960): flagellar basal-body rod protein FlgC [K02388]
- flgD (ACN9MK_01080): flagellar basal-body rod modification protein FlgD [K02389]
- flgG (ACN9MK_00950): flagellar basal-body rod protein FlgG [K02392]
- flgH (ACN9MK_00930): flagellar L-ring protein FlgH [K02393]
- flgK (ACN9MK_01060): flagellar hook-associated protein 1 [K02396]
- flhA (ACN9MK_01090): flagellar biosynthesis protein FlhA [K02400]
- flhB (ACN9MK_01010): flagellar biosynthesis protein FlhB [K02401]
- ACN9MK_00905: flagellin [K02406]
- ACN9MK_00915: flagellin [K02406]
- fliF (ACN9MK_00810): flagellar M-ring protein FliF [K02409]
- fliI (ACN9MK_00975): flagellum-specific ATP synthase [K02412; EC 7.4.2.8]
- fliP (ACN9MK_00920): flagellar biosynthesis protein FliP [K02419]
- fliQ (ACN9MK_01085): flagellar biosynthesis protein FliQ [K02420]
- motA (ACN9MK_00990): chemotaxis protein MotA [K02556]
- rpoD (ACN9MK_09120): RNA polymerase primary sigma factor [K03086]
- rpoN (ACN9MK_00045): RNA polymerase sigma-54 factor [K03092]
- motC (ACN9MK_01035): chemotaxis protein MotC [K10564]
